Organism: Oryza sativa ssp. indica
Source: MapMan bin assignment (PLAZA 5.0)

Complex (6):
OsR498G0102101700.01, OsR498G0205056400.01, OsR498G0305351100.01, OsR498G0408991600.01, OsR498G0306417600.01, OsR498G1019030400.01

Complex (3):
OsR498G0101690800.01, OsR498G0102200600.01, OsR498G1120699900.01

Complex (16):
OsR498G0509563700.01, OsR498G0100013000.01, OsR498G0204237600.01, OsR498G0306637600.01, OsR498G0713849700.01, OsR498G0613324700.01, OsR498G0916877500.01, OsR498G0613046700.01, OsR498G1119346000.01, OsR498G0612916900.01, OsR498G1018899600.01, OsR498G0714613700.01, OsR498G1120766200.01, OsR498G0714303800.01, OsR498G0305095900.01, OsR498G1220823700.01

VPS4-VTA1 complex (3):
OsR498G0100149000.01, OsR498G0100149600.01, OsR498G0612229300.01

Factor (9):
OsR498G0101856100.01, OsR498G0203007700.01, OsR498G0305605400.01, OsR498G0305606000.01, OsR498G0305606200.01, OsR498G0306910500.01, OsR498G0613209600.01, OsR498G0815301600.01, OsR498G0917907000.01

MapMan bin: Vesicle trafficking > endocytic trafficking > ESCRT-mediated sorting
Identifier: 22.4.1
Parent bin: Vesicle trafficking > endocytic trafficking
Child terms with annotated genes: Vesicle trafficking > endocytic trafficking > ESCRT-mediated sorting > ESCRT-I complex (6); Vesicle trafficking > endocytic trafficking > ESCRT-mediated sorting > ESCRT-II complex (3); Vesicle trafficking > endocytic trafficking > ESCRT-mediated sorting > ESCRT-III complex (16); Vesicle trafficking > endocytic trafficking > ESCRT-mediated sorting > VPS4-VTA1 ESCRT-disassembly complex (3); Vesicle trafficking > endocytic trafficking > ESCRT-mediated sorting > ESCRT-regulatory factor (ISTL) (9)
